IL7 signaling
Rattus norvegicus pathway, WikiPathways WP205
This pathway was inferred from Homo sapiens pathway WP205.gpml (WP205_r142067) with a 100.0% conversion rate.
Classified as: interleukin-7 signaling pathway; Interleukin mediated signaling pathway

Interleukin-7 (IL-7) was discovered in the year 1988 as a factor that enhanced the growth of murine B-cell precursors in bone marrow culture system. It was also known as lymphopoietin 1and pre-B cell factor. IL-7 plays an important role in the development of B and T cells in mouse and T cells in humans. It is also essential for mature and naive T-cell's survival and proliferation. Human IL-7 gene maps to chromosome 8 and is about 72kb in length. The protein encoded by this gene is 177 amino acids in length with a molecular weight of 20 kDa. The active form of IL-7 in humans is a glycoprotein of 25 kDa. In humans IL-7 has been shown to be produced from intestinal epithelial cells, keratinocytes , hepatic tissues, peripheral blood dendritic cells, follicular dendritic cells, endothelial cells, smooth muscle cells and fibroblasts. The IL-7 receptor consists of IL-7 receptor alpha chain (IL-7Rα) and a common gamma chain (γc). The gamma chain is also shared by IL-2, IL-4, IL-9, IL-15 and IL-21 receptors. The signaling pathways activated upon IL-7 binding to the receptor complex are JAK-STAT, PI-3 kinase and Src kinase pathways. JAK3, a protein tyrosine kinase is constitutively associated with the carboxy-terminal region of the gamma chain. Studies in mice lacking JAK3 have shown that it is required for transducing γc dependent signals. Mutations in JAK3 and γc have been shown to be associated with the autosomal recessive form of T-B + SCID. JAK1, another protein tyrosine kinase is associated with IL-7Rα chain and is activated upon IL-7 binding. JAK1 deficient mice shows severely impaired thymic development and no hematopoietic colony formation in response to IL-7. IL-7 would first bind to IL-7Rα and then associates with the gamma chain, bringing their intracellular domains bearing JAK1 and JAK3 together. JAK3 phosphorylates IL-7Rα chain creating docking sites for the transcription factors, STAT1, STAT3, and STAT5. JAK1 and JAK3 phosphorylate these STAT molecules and induces their dimerization and translocation to the nucleus where they activate specific target genes. PTK2B, a protein tyrosine kinase has been shown to be associated with JAK1 and plays an important role in the survival of thymocyte cell line. The enzymatic activity and its phosphorylation are highly induced by IL-7. PI-3 kinase pathway is also activated by IL-7 and this pathway is essential for the survival and proliferation of human T cell precursors. PI-3 kinase interacts with IL-7Rα upon IL-7 stimulation and activates its downstream target, AKT and its activation is mediated by γc. AKT in turn activates GSK3 beta and Bad, the death protein. Survival of pro T-cell survival by regulating Bad via PI3 kinase/AKT pathway is mediated by IL-7. IL-7 also mediates the downregulation of cyclin-dependent kinase inhibitor 1B through the PI-3 kinase pathway and this effect is required for cell proliferation. IL-7 also induces the phosphorylation of a Src kinase family member, Fyn which is constitutively associated with IL7RA. In addition, IL-7 induces phosphorylation of MAPK family members including MAPK1 and MAPK3.

Please access this pathway at NetSlim database.

If you use this pathway, please cite following paper:
Kandasamy, K., Mohan, S. S., Raju, R., Keerthikumar, S., Kumar, G. S. S., Venugopal, A. K., Telikicherla, D., Navarro, J. D., Mathivanan, S., Pecquet, C., Gollapudi, S. K., Tattikota, S. G., Mohan, S., Padhukasahasram, H., Subbannayya, Y., Goel, R., Jacob, H. K. C., Zhong, J., Sekhar, R., Nanjappa, V., Balakrishnan, L., Subbaiah, R., Ramachandra, Y. L., Rahiman, B. A., Prasad, T. S. K., Lin, J., Houtman, J. C. D., Desiderio, S., Renauld, J., Constantinescu, S. N., Ohara, O., Hirano, T., Kubo, M., Singh, S., Khatri, P., Draghici, S., Bader, G. D., Sander, C., Leonard, W. J. and Pandey, A. (2010). NetPath: A public resource of curated signal transduction pathways.  Genome Biology . 11:R3.

Proteins on this pathway have targeted assays available via the CPTAC Assay Portal

Steps of the pathway (the order is not curated; it follows the arrows of the diagram):
1. Il2rg -> Jak3 {P} (IL-7 stimulation leads to tyrosine phosphorylation of JAK3 and its association with the common gamma chain.)
2. Ptk2b {P} -> Jak1 {P} (PYK2 is constitutively associated with JAK1 and the stimulation of IL-7 receptor induces the phosphorylation of PYK2 in D1 cells.)
3. Jak1 {P} -> Stat5a {P} (IL-7 stimulates the binding of intracellular domain of IL7 receptor alpha chain to JAK1 followed by tyrosine phosphorylation of STAT5A at Tyr 694 in various cell lines such as D1 cells, murine CT6 cells and NAG8/7 cells.)
4. Jak1 {P} -> Stat5b {P}
5. Stat5a {P} -> Stat5b {P} + Stat5a [nucleus] (IL-7 stimulation induces the tyrosine phosphorylation of STAT5A and STAT5B leading to their heterodimerisation in human peripheral blood T lymphoblasts.)
6. Pik3r2 -> Akt1 {P} (dashed line)
7. Akt1 {P} -> Bad {P} (dashed line)
8. Akt1 {P} -> Gsk3b (IL-7 stimulates the phosphorylation and activation of AKT1 which phosphorylates GSK3-beta at Ser 9 in TAIL7 cells.)
9. Map2k2 {P} -> Mapk1 {P} (dashed line; IL-7 stimulates the phosphorylation of ERK1 and ERK2 in TAIL-7, murine pBCR and YT5 cells.)
10. Stat5a [nucleus] drives transcription or translation of AC098008.1 RNA [nucleus]
11. Stat5b [nucleus] drives transcription or translation of Ccnd1 RNA [nucleus]
12. Stat5b [nucleus] drives transcription or translation of Myc RNA [nucleus]
13. Stat5b [nucleus] drives transcription or translation of Il2ra RNA [nucleus]

Gene products (25): Fyn, Map2k1, AC098008.1, Ptk2b, Cdkn1b, Stat5a, Ccnd1, Map2k2, Myc, Gsk3b, Stat5b, Pik3r2, Il2rg, MAPK3, Jak1, Il7, Il7r, Stat3, Bad, Mapk1, Akt1, Jak3, Pik3r1, Il2ra, Stat4

Diagram labels: Legend; Protein; mRNA; Enzyme complex; Protein - protein dissociation; Leads to through unknown mechanism; Negative regulation of gene expression; Auto catalysis
Notes on components:
- Ptk2b {P}: IL-7 stimulation induces the phosphorylation of PTK2B in human chondrocytes.
- Stat5a {P}: IL-7 stimulation induces phosphorylation and nuclear transport of STAT5A in human peripheral blood T lymphoblasts.
- Stat5b {P}: IL-7 stimulation leads to phosphorylation of STAT5B in CD8 T cells and human peripheral blood T lymphoblasts respectively.
- Jak1 {P}: IL-7 stimulation induces tyrosine phosphorylation of the kinase JAK1 in human thymocytes
- Il7r: The common gamma chain augments IL-7 binding affinity and internalization of IL-7, which may explain the defects in X-linked severe combined immunodeficiency.
- Stat3 {P}: IL7 stimulation induces increased phosphorylation of STAT3 in normal human chondrocytes and T lymphoblasts.
- Jak3 {P}: IL7 stimulation induces increased phosphorylation of JAK3 in normal human chondrocytes and thymocytes.
- Stat4 {P}: IL-7 stimulation leads to tyrosine phosphorylation of STAT1 in human CD4 T cells and murine YT-5 cells
References:
- Kandasamy K et al. (2010) NetPath: a public resource of curated signal transduction pathways. Genome Biol. PMID 20067622